Protoheme biosynthesis in Selaginella moellendorffii

Class: Porphyrin-containing compound metabolism. Proteins placed by automatic annotation (unreviewed entries).

Sub-pathway: protoheme from protoporphyrin-IX
Step 1 of 1: protoporphyrin ferrochelatase (EC 4.98.1.1). Genes: FC2-1 (SELMODRAFT_73819, D8QN38), FC1-1 (SELMODRAFT_79792, D8QX70), FC2-2 (SELMODRAFT_439765, D8R742), FC1-2 (SELMODRAFT_127577, D8SY10)
  heme b + 2 H(+) = protoporphyrin IX + Fe(2+) [RHEA:22584]
